Solute transport > carrier-mediated transport > ZIP family > metal cation transporter (ZIP)
Durio zibethinus, MapMan bin assignment (PLAZA 5.0)

Identifier: 24.2.11.1
Parent bin: Solute transport > carrier-mediated transport > ZIP family

Genes assigned to this bin (17):
Duzib187G1020 Duzib213G1039 Duzib187G0175 Duzib268G1365 Duzib213G0834 Duzib251G0070 Duzib268G1870 Duzib168G0632 Duzib138G1873 Duzib170G1136 Duzib133G0627 Duzib138G1425 Duzib170G0573 Duzib168G0890 Duzib150G0991 Duzib170G1016 Duzib132G0988
